Pathway: DNA replication - Reinekea forsetii
KEGG pathway rfo03030
Organism: Reinekea forsetii (Prokaryotes > Bacteria > other Gammaproteobacteria > Reinekea)
Derived from the reference map by orthology, which does not show that the pathway is active here.
Class: Genetic Information Processing > Replication and repair

[Genes]
- REIFOR_01709: DNA polymerase III epsilon subunit [K02342; EC 2.7.7.7]
- REIFOR_00125: DNA polymerase III alpha subunit [K02342; EC 2.7.7.7]
- REIFOR_00950: DNA polymerase III alpha subunit [K02337; EC 2.7.7.7]
- REIFOR_02089: DNA polymerase III subunit gamma and tau [K02343; EC 2.7.7.7]
- REIFOR_01635: DNA polymerase III delta prime subunit [K02341; EC 2.7.7.7]
- REIFOR_00849: DNA polymerase III delta subunit [K02340; EC 2.7.7.7]
- REIFOR_01194: DNA polymerase III chi subunit [K02339; EC 2.7.7.7]
- REIFOR_00002: DNA polymerase III beta subunit [K02338; EC 2.7.7.7]
- dnaB (REIFOR_01088): replicative DNA helicase [K02314; EC 5.6.2.3]
- REIFOR_00857: DNA primase [K02316; EC 2.7.7.101]
- REIFOR_02433: single-stranded DNA-binding protein [K03111]
- REIFOR_01856: ribonuclease HI-related protein 2 [K03469; EC 3.1.26.4]
- REIFOR_01710: ribonuclease HI [K03469; EC 3.1.26.4]
- REIFOR_00949: ribonuclease HII [K03470; EC 3.1.26.4]
- REIFOR_02881: DNA polymerase I [K02335; EC 2.7.7.7]
- ligA (REIFOR_02002): NAD-dependent DNA ligase LigA [K01972; EC 6.5.1.2]
